Organism: Phaeobacter gallaeciensis. Proteins placed by automatic annotation (unreviewed entries).

Sub-pathway: 1-deoxy-D-xylulose 5-phosphate from D-glyceraldehyde 3-phosphate and pyruvate
Step 1 of 1: 1-deoxy-D-xylulose-5-phosphate synthase (EC 2.2.1.7). Genes: dxs (JL2886_02205, A0A1B0ZSG9)
  D-glyceraldehyde 3-phosphate + pyruvate + H(+) = 1-deoxy-D-xylulose 5-phosphate + CO2 [RHEA:12605]

Pathway: 1-deoxy-D-xylulose 5-phosphate biosynthesis (metabolic intermediate biosynthesis) in Phaeobacter gallaeciensis.
